A KEGG organism pathway
Organism: Lysobacter firmicutimachus (Prokaryotes > Bacteria > other Gammaproteobacteria > Lysobacter)
Projected from a reference pathway through KEGG orthologs, so not all of it need apply to this organism.
Only part of this genome's gene assignments is listed here.

[Reaction sequence 1 (genes listed for only part of it)]
1) Cob(II)yrinate a,c diamide => Adenosyl cobyrinate a,c diamide. 2 ATP + 2 Cob(II)yrinate a,c diamide + [Reduced NADPH---hemoprotein reductase] <=> 2 Triphosphate + 2 Adenosyl cobyrinate a,c diamide + [Oxidized NADPH---hemoprotein reductase] (R12184, EC 2.5.1.17). Catalysed by cob(I)alamin adenosyltransferase: cobO (ABU614_11840).
2) Adenosyl cobyrinate a,c diamide => Adenosyl cobyrinate hexaamide. Adenosyl cobyrinate a,c diamide + 4 L-Glutamine + 4 ATP + 4 H2O <=> Adenosyl cobyrinate hexaamide + 4 L-Glutamate + 4 Orthophosphate + 4 ADP (R05225, EC 6.3.5.10). Catalysed by adenosylcobyric acid synthase: ABU614_11870.
3) Adenosyl cobyrinate hexaamide => Adenosyl cobinamide. ATP + Adenosyl cobyrinate hexaamide + (R)-1-Aminopropan-2-ol <=> ADP + Orthophosphate + Adenosyl cobinamide (R07302, EC 6.3.1.10). Catalysed by cobalamin biosynthesis protein CobC: cobD (ABU614_11865).
4) Adenosyl cobinamide => Adenosyl cobinamide phosphate. Adenosyl cobinamide + ATP <=> Adenosyl cobinamide phosphate + ADP (R05221, EC 2.7.1.156). Catalysed by adenosylcobinamide kinase / adenosylcobinamide-phosphate guanylyltransferase: cobU (ABU614_11875). Alternatively: Adenosyl cobinamide + GTP <=> Adenosyl cobinamide phosphate + GDP (R06558, EC 2.7.1.156). Catalysed by adenosylcobinamide kinase / adenosylcobinamide-phosphate guanylyltransferase: cobU.
* Alternative to steps 3-4: Adenosyl cobyrinate hexaamide => Adenosyl cobinamide phosphate. Adenosyl cobyrinate hexaamide + D-1-Aminopropan-2-ol O-phosphate + ATP <=> Adenosyl cobinamide phosphate + ADP + Orthophosphate (R06529, EC 6.3.1.10). Catalysed by cobalamin biosynthesis protein CobC: cobD.
5) Adenosyl cobinamide phosphate => Adenosine-GDP-cobinamide. Adenosyl cobinamide phosphate + GTP <=> Adenosine-GDP-cobinamide + Diphosphate (R05222, EC 2.7.7.62). Catalysed by adenosylcobinamide kinase / adenosylcobinamide-phosphate guanylyltransferase: cobU.
6) New starting compound: Dimethylbenzimidazole => N1-(5-Phospho-alpha-D-ribosyl)-5,6-dimethylbenzimidazole. Reaction R04148.
7) N1-(5-Phospho-alpha-D-ribosyl)-5,6-dimethylbenzimidazole => alpha-Ribazole. Reaction R04594.
8) Adenosine-GDP-cobinamide + alpha-Ribazole => Cobamide coenzyme. Reaction R05223.

[Reaction sequence 2 (genes listed for only part of it)]
1) L-Glutamate => L-Glutamyl-tRNA(Glu). tRNA(Glu) + L-Glutamate + ATP <=> L-Glutamyl-tRNA(Glu) + Diphosphate + AMP (R05578, EC 6.1.1.17). Catalysed by glutamyl-tRNA synthetase: gltX (ABU614_12755).
2) L-Glutamyl-tRNA(Glu) => (S)-4-Amino-5-oxopentanoate. L-Glutamyl-tRNA(Glu) + NADPH + H+ <=> (S)-4-Amino-5-oxopentanoate + tRNA(Glu) + NADP+ (R04109, EC 1.2.1.70). Catalysed by glutamyl-tRNA reductase: hemA (ABU614_12125).
3) (S)-4-Amino-5-oxopentanoate => 5-Aminolevulinate. Reaction R02272.
4) 5-Aminolevulinate => Porphobilinogen. 2 5-Aminolevulinate <=> Porphobilinogen + 2 H2O (R00036, EC 4.2.1.24). Catalysed by porphobilinogen synthase: hemB (ABU614_07735).
5) Porphobilinogen => Hydroxymethylbilane. 4 Porphobilinogen + H2O <=> Hydroxymethylbilane + 4 Ammonia (R00084, EC 2.5.1.61). Catalysed by hydroxymethylbilane synthase: hemC (ABU614_09750).
6) Hydroxymethylbilane => Uroporphyrinogen III. Reaction R03165.
7) Uroporphyrinogen III => Coproporphyrinogen III. Uroporphyrinogen III <=> Coproporphyrinogen III + 4 CO2 (R03197, EC 4.1.1.37). Catalysed by uroporphyrinogen decarboxylase: hemE (ABU614_23215).
8) Coproporphyrinogen III => Protoporphyrinogen IX. Coproporphyrinogen III + Oxygen <=> Protoporphyrinogen IX + 2 CO2 + 2 H2O (R03220, EC 1.3.3.3). Catalysed by coproporphyrinogen III oxidase: hemF (ABU614_07980).
9) Protoporphyrinogen IX => Protoporphyrin. Reaction R03222 or R09489 or R12605.
10) Protoporphyrin => Heme. Reaction R00310.

[Reaction sequence 3 (genes listed for only part of it)]
1) L-Glutamyl-tRNA(Glu) => (S)-4-Amino-5-oxopentanoate. Reaction R04109 (hemA), as in step 2 of reaction sequence 2.
2) (S)-4-Amino-5-oxopentanoate => 5-Aminolevulinate. Reaction R02272.
3) 5-Aminolevulinate => Porphobilinogen. Reaction R00036 (hemB), as in step 4 of reaction sequence 2.
4) Porphobilinogen => Hydroxymethylbilane. Reaction R00084 (hemC), as in step 5 of reaction sequence 2.
5) Hydroxymethylbilane => Uroporphyrinogen III. Reaction R03165.
6) Uroporphyrinogen III => Precorrin 2. 2 S-Adenosyl-L-methionine + Uroporphyrinogen III <=> 2 S-Adenosyl-L-homocysteine + Precorrin 2 (R03194, EC 2.1.1.107). Catalysed by uroporphyrin-III C-methyltransferase / precorrin-2 dehydrogenase / sirohydrochlorin ferrochelatase: cysG (ABU614_22875).
7) Precorrin 2 => Sirohydrochlorin. Precorrin 2 + NAD+ <=> Sirohydrochlorin + NADH + H+ (R03947, EC 1.3.1.76). Catalysed by uroporphyrin-III C-methyltransferase / precorrin-2 dehydrogenase / sirohydrochlorin ferrochelatase: cysG.
8) Sirohydrochlorin => Siroheme. Siroheme + 2 H+ <=> Fe2+ + Sirohydrochlorin (R02864, EC 4.99.1.4). Catalysed by uroporphyrin-III C-methyltransferase / precorrin-2 dehydrogenase / sirohydrochlorin ferrochelatase: cysG.

[Further reactions]
* Cob(I)yrinate a,c diamide => Adenosyl cobyrinate a,c diamide. Cob(I)yrinate a,c diamide + ATP <=> Adenosyl cobyrinate a,c diamide + Triphosphate (R05220, EC 2.5.1.17). Catalysed by cob(I)alamin adenosyltransferase: cobO.
* Uroporphyrinogen I => Coproporphyrinogen I. Uroporphyrinogen I <=> Coproporphyrinogen I + 4 CO2 (R04972, EC 4.1.1.37). Catalysed by uroporphyrinogen decarboxylase: hemE.
* Cob(I)alamin => Cobamide coenzyme. ATP + Cob(I)alamin <=> Triphosphate + Cobamide coenzyme (R01492, EC 2.5.1.17). Catalysed by cob(I)alamin adenosyltransferase: cobO.
* Cobinamide => Adenosyl cobinamide. ATP + Cobinamide <=> Triphosphate + Adenosyl cobinamide (R07268, EC 2.5.1.17). Catalysed by cob(I)alamin adenosyltransferase: cobO.

This pathway is Porphyrin metabolism - Lysobacter firmicutimachus.
KEGG pathway lfh00860
Class: Metabolism > Metabolism of cofactors and vitamins
